Mouse-GEM, a genome-scale metabolic model of Mus musculus: subsystems with one or two reactions

Alkaloids biosynthesis
- ecgonine <=> Pseudoecgonine in the endoplasmic reticulum. Ecgonine Isomerase, Endoplasmatic Reticulum, no gene assigned. PMID 8572717.
- ATP + CoA + H+ + Pseudoecgonine => AMP + PPi + pseudoecgonyl-CoA in the endoplasmic reticulum. pseudoecgonine-CoA transferase, endoplasmatic reticulum, no gene assigned. PMID 8572717.

Vitamin C metabolism
- D-glucurono-6,3-lactone + 2 H2O + NAD+ => D-glucarate + 3 H+ + NADH in the mitochondria. D-Glucuronolactone:NAD+ Oxidoreductase, Mitochondrial (EC 1.2.1.88), encoded by Aldh2 or Aldh1b1 or Aldh4a1. PMID 3779687.
- monodehydroascorbate => dehydroascorbic acid + H+ in the cytosol. prostaglandin-F synthase (monodehydroascorbate) (EC 1.1.1.188), no gene assigned. PMID 11160563.

Fatty acid desaturation (odd-chain)
- H+ + heptadecanoyl-CoA + NADPH + O2 => (10Z)-heptadecenoyl-CoA + 2 H2O + NADP+ in the cytosol. stearoyl-CoA 9-desaturase (heptadecanoyl-CoA) (EC 1.14.19.1), encoded by Scd1 or Scd2 or Scd3.
- H+ + heptadecanoyl-CoA + NADPH + O2 => 9-heptadecenoyl-CoA + 2 H2O + NADP+ in the cytosol. stearoyl-CoA 9-desaturase (heptadecanoyl-CoA) (EC 1.14.19.1), encoded by Scd1 or Scd2 or Scd3.

Urea cycle
- 4-aminobutanal <=> 1-pyrroline + H2O in the cytosol. 4-aminobutanal to 1-pyrroline conversion, no gene assigned. PMID 10047787, 7040832.

Beta oxidation of odd-chain fatty acids (peroxisomal)
- 10 CoA + 10 FAD + 10 H2O + 10 NAD+ + tricosanoyl-CoA => 10 acetyl-CoA + 10 FADH2 + 10 H+ + 10 NADH + propanoyl-CoA in the peroxisome. tricosanoyl-CoA oxidation, no gene assigned. PMID 16756494.

Glyoxylate and dicarboxylate metabolism
- 2 H2O2 => 2 H2O + O2 in the peroxisome. hydrogen-peroxide:hydrogen-peroxide oxidoreductase (EC 1.11.1.6), encoded by Cat or Abtb2. PMID 12054464, 1657986.

Vitamin B2 metabolism
- FAD + H2O => AMP + FMN + 2 H+ in the extracellular. FAD Diphosphatase (EC 3.6.1.-), encoded by Nt5e. PMID 36309091.
- 4 Fe2+ + 4 H+ + O2 => 4 Fe3+ + 2 H2O in the cytosol. Ferroxidase (EC 1.16.3.1), encoded by Heph. https://books.google.se/books/about/Advanced_Nutrition_and_Human_Metabolism.html?id=6CBrPX8oIX8C Sareen S. Gropper, Jack L. Smith, James L. Groff (2009) Advanced nutrition and human metabolism, Wadsworth cengage learning, 5th edition, page 472-476.

Triacylglycerol synthesis
- acylglycerone-phosphate + H+ + NADPH => NADP+ + lysophosphatidic acid in the peroxisome. Acyl-DHAP Reductase (EC 1.1.1.101), no gene assigned. PMID 23026158, 15376627.

Hippurate metabolism
- ATP + benzoate + CoA => AMP + PPi + benzoyl-CoA in the mitochondria. benzoyl-CoA Formation, no gene assigned. PMID 20849615, 23342949.
- glycine + benzoyl-CoA => CoA + H+ + hippurate in the mitochondria. Hippurate (Benzoylglycinate) Formation, no gene assigned. PMID 20849615, 23342949.

Glycosphingolipid biosynthesis
- UDP-galactose + N-Acetyllactosamine => H+ + UDP + alpha-D-Galactosyl-1,3-beta-D-galactosyl-1,4-N-acetyl-D-glucosamine in the Golgi apparatus. MAR15002 (EC 2.4.1.87), encoded by Ggta1.

Caffeine metabolism
- 2 H2O + O2 + 1,3,7-Trimethyluric acid <=> CO2 + H2O2 + 3,6,8-Trimethylallantoin in the peroxisome. MAR15007 (EC 1.7.3.3), encoded by Uox.

Amine sulfotransferase
- aniline + PAPS => H+ + PAP + Benzenamine sulfate in the cytosol. MAR15010 (EC 2.8.2.3), encoded by Sult3a1.

octane oxidation
- H2O + NAD+ + octanal => 2 H+ + NADH + octanoic acid in the cytosol. MAR20017 (EC 1.2.1.3, 1.2.1.48, 1.2.1.5), encoded by Aldh3b2 or Aldh3b3 or Aldh3b1 or Aldh3a2.
- H2O + NAD+ + octanal => 2 H+ + NADH + octanoic acid in the endoplasmic reticulum. MAR20061 (EC 1.2.1.3, 1.2.1.48, 1.2.1.5), encoded by Aldh3a2.

Toluene degradation
- H2O + NADP+ + benzaldehyde => benzoate + 2 H+ + NADPH in the cytosol. MAR20038 (EC 1.2.1.7), encoded by Aldh3b1.
- H2O + NAD+ + benzaldehyde => benzoate + 2 H+ + NADH in the cytosol. MAR20039 (EC 1.2.1.28), encoded by Aldh3b1.

Insect hormone biosynthesis
- 2-trans,6-trans-farnesal + H2O + NAD+ => 2 H+ + NADH + (2E,6E)-farnesoate in the endoplasmic reticulum. MAR20064 (EC 1.2.1.94), encoded by Aldh3a2.
- 2-trans,6-trans-farnesal + H2O + NAD+ => 2 H+ + NADH + (2E,6E)-farnesoate in the cytosol. MAR20065 (EC 1.2.1.94), encoded by Aldh3a2.

Fatty acid degradation
- 4-oxoretinol + NAD+ => H+ + NADH + all-trans-4-oxoretinal in the cytosol. MAR20068 (EC 1.1.1.-), encoded by Adh1.